EMBL GEMs Glaciecola punicea ACAM 611: Methylglyoxal Metabolism
Organism: Glaciecola punicea ACAM 611
5 reactions and 4 genes.
The model file names no subsystems; reactions are grouped by the subsystem or pathway that their identifiers have in BiGG, VMH, KEGG or MetaCyc, so a group may be only a fragment of its pathway.

1. Methylglyoxal synthase (MGSA), EC 4.2.3.3
   Dihydroxyacetone phosphate => Methylglyoxal + Phosphate  (cytosol)
   Genes: none (spontaneous)

2. Aldose reductase (methylglyoxal) (ALR2), EC 1.1.1.-
   H+ + Methylglyoxal + NADPH => Acetol + NADP+  (cytosol)
   Genes: WP_040520020.1

3. L-Lactaldehyde:NADP+ 1-oxidoreductase (LALDO3), EC 1.2.1.49
   H+ + Methylglyoxal + NADPH => L-Lactaldehyde + NADP+  (cytosol)
   Genes: WP_006002459.1

4. Lactoylglutathione lyase (LGTHL), EC 4.4.1.5
   Reduced glutathione + Methylglyoxal => (R)-S-Lactoylglutathione  (cytosol)
   Genes: WP_006002148.1

5. Hydroxyacylglutathione hydrolase (GLYOX), EC 3.1.2.6
   H2O + (R)-S-Lactoylglutathione => Reduced glutathione + H+ + D-Lactate  (cytosol)
   Genes: WP_006004193.1